EMBL GEMs Corynebacterium cystitidis DSM 20524: Alanine and Aspartate Metabolism
Organism: Corynebacterium cystitidis DSM 20524
7 reactions and 8 genes.
The model file names no subsystems; reactions are grouped by the subsystem or pathway that their identifiers have in BiGG, VMH, KEGG or MetaCyc, so a group may be only a fragment of its pathway.

reaction | equation | compartment | EC | gene rule | PMID
ALAR: Alanine racemase | L-Alanine <=> D-Alanine | cytosol | 5.1.1.1 | WP_092256788.1 | -
DAAD: D-Amino acid dehydrogenase | D-Alanine + Flavin adenine dinucleotide oxidized + H2O => Flavin adenine dinucleotide reduced + Ammonium + Pyruvate | cytosol | 1.4.99.1 | WP_092258884.1 | -
ALATA_L: L-alanine transaminase | 2-Oxoglutarate + L-Alanine <=> L-Glutamate + Pyruvate | cytosol | 2.6.1.2 | WP_092256913.1 | -
ASPTA: Aspartate transaminase | 2-Oxoglutarate + L-Aspartate <=> L-Glutamate + Oxaloacetate | cytosol | 2.6.1.1 | WP_092258372.1 or WP_092260840.1 | -
ASNN: L-asparaginase | L-Asparagine + H2O => L-Aspartate + Ammonium | cytosol | 3.5.1.38 | WP_092254552.1 | -
ASNS1: Asparagine synthase (glutamine-hydrolysing) | L-Aspartate + ATP + L-Glutamine + H2O => AMP + L-Asparagine + L-Glutamate + H+ + Diphosphate | cytosol | 6.3.5.4 | WP_092254443.1 | -
ASPT: L-aspartase | L-Aspartate => Fumarate + Ammonium | cytosol | 4.3.1.1 | WP_092255382.1 | -

Genes: WP_092256788.1, WP_092256913.1, WP_092254552.1, WP_092254443.1, WP_092255382.1, WP_092258372.1, WP_092260840.1, WP_092258884.1